EMBL GEMs Acinetobacter marinus ANC 3699: Reactions with no subsystem
Organism: Acinetobacter marinus ANC 3699
18 reactions and 13 genes.

- Nicotinamide adenine dinucleotide + 1-Propanol ⇌ H+ + Nicotinamide adenine dinucleotide - reduced + Propanal in the cytosol. Alcohol dehydrogenase (propanol) (EC 1.1.1.202), encoded by WP_092620508.1.
- O-Acetyl-L-serine + Thiosulfate → Acetate + S-Sulfo-L-cysteine in the cytosol. CYSS2 (EC 2.5.1.47), encoded by WP_092619525.1.
- (S)-3-Hydroxydodecanoyl-CoA ⇌ H2O + Trans Dodec 2 enoyl CoA in the cytosol. 3 hydroxyacyl CoA dehydratase  3 hydroxydodecanoyl CoA, encoded by WP_092617272.1.
- Glutaredoxin (oxidized) + 2 Reduced glutathione → Glutaredoxin (reduced) + Oxidized glutathione in the cytosol. Glutaredoxin reductase (EC 1.8.4.2), encoded by WP_092614778.1 or WP_092617668.1.
- Acetoacetyl-CoA + H+ + Nicotinamide adenine dinucleotide - reduced ⇌ Nicotinamide adenine dinucleotide + S 3 Hydroxybutyryl CoA in the cytosol. 3 hydroxyacyl CoA dehydrogenase  acetoacetyl CoA, encoded by WP_092620897.1.
- S 3 Hydroxybutyryl CoA ⇌ Crotonoyl-CoA + H2O in the cytosol. 3 hydroxyacyl CoA dehydratase  3 hydroxybutanoyl CoA, encoded by WP_092617272.1.
- 4-Hydroxy-2-oxopentanoate → Acetaldehyde + Pyruvate in the cytosol. HOPNTAL3 (EC 4.1.3.39), encoded by WP_092614388.1.
- 3-Oxohexanoyl-CoA + Coenzyme A → Acetyl-CoA + Butanoyl-CoA in the cytosol. 3-ketoacyl-CoA thiolase (EC 2.3.1.9), encoded by WP_092615143.1 or WP_092619395.1 or WP_092619838.1.
- 3-Oxooctanoyl-CoA + Coenzyme A → Acetyl-CoA + Hexanoyl-CoA (n-C6:0CoA) in the cytosol. 3-ketoacyl-CoA thiolase (EC 2.3.1.9), encoded by WP_092615143.1 or WP_092619838.1.
- 3-Oxodecanoyl-CoA + Coenzyme A → Acetyl-CoA + Octanoyl-CoA (n-C8:0CoA) in the cytosol. 3-ketoacyl-CoA thiolase (EC 2.3.1.9), encoded by WP_092615143.1 or WP_092619838.1.
- 3-Oxododecanoyl-CoA + Coenzyme A → Acetyl-CoA + Decanoyl-CoA (n-C10:0CoA) in the cytosol. 3-ketoacyl-CoA thiolase (EC 2.3.1.9), encoded by WP_092615143.1 or WP_092619838.1.
- 3-Oxotetradecanoyl-CoA + Coenzyme A → Acetyl-CoA + Dodecanoyl-CoA (n-C12:0CoA) in the cytosol. 3-ketoacyl-CoA thiolase (EC 2.3.1.9), encoded by WP_092615143.1 or WP_092619838.1.
- 3-Oxohexadecanoyl-CoA + Coenzyme A → Acetyl-CoA + Tetradecanoyl-CoA (n-C14:0CoA) in the cytosol. 3-ketoacyl-CoA thiolase (EC 2.3.1.9), encoded by WP_092615143.1 or WP_092619838.1.
- 3-Phospho-D-glycerate ⇌ D-Glycerate 2-phosphate in the cytosol. Phosphoglycerate mutase (EC 5.4.2.12), encoded by WP_092614229.1.
- H2O + Phosphonate → H2 + Phosphate in the periplasm. Phosphonate hydrogenase (periplasm), encoded by WP_092621051.1.
- 2 S-Adenosyl-L-methionine + Coproporphyrinogen III + 2 Nicotinamide adenine dinucleotide phosphate - reduced + 2 Ferredoxin (oxidized form 4:2) → 2 CO2 + 2 5'-Deoxyadenosine + 2 H+ + 2 L-Methionine + 2 Nicotinamide adenine dinucleotide phosphate + Protoporphyrinogen IX + 2 Ferredoxin (reduced form 4:2) in the cytosol. Oxygen Independent coproporphyrinogen-III oxidase, encoded by WP_092617068.1.
- 16 ATP + 16 H2O + 4 Ferredoxin (reduced form 4:2) + Nitrogen → 16 ADP + 6 H+ + H2 + 2 Ammonium + 16 Phosphate + 4 Ferredoxin (oxidized form 4:2) in the cytosol. Nitrogenase, no gene assigned.
- 0.000215957 10-Formyltetrahydrofolate + 0.497466 L-Alanine + 0.000215957 S-Adenosyl-L-methionine + 0.286451 L-Arginine + 0.233442 L-Asparagine + 0.233442 L-Aspartate + 52.4155 ATP + 0.00504062 Calcium + 0.00504062 Chloride + 0.000557809 Coenzyme A + 9.68419e-05 Co2+ + 0.129292 CTP + 0.000686609 Cu2+ + 0.0886878 L-Cysteine + 0.0253397 DATP + 0.0261638 DCTP + 0.0261638 DGTP + 0.0253397 DTTP + 0.000215957 Flavin adenine dinucleotide oxidized + 0.00650293 Fe2+ + 0.00756142 Fe3+ + 0.254849 L-Glutamine + 0.254849 L-Glutamate + 0.59329 Glycine + 0.208303 GTP + 47.0666 H2O + 0.0917461 L-Histidine + 0.281354 L-Isoleucine + 0.189029 Potassium + 0.436303 L-Leucine + 0.332324 L-Lysine + 0.148832 L-Methionine + 0.00840103 Magnesium + 0.000215957 5,10-Methylenetetrahydrofolate + 0.000669178 Mn2+ + 9.68419e-05 Menaquinol 8 + 0.00177318 Nicotinamide adenine dinucleotide + 0.000432883 Nicotinamide adenine dinucleotide phosphate + 0.179414 L-Phenylalanine + 0.214074 L-Proline + 0.000215957 Pyridoxal 5'-phosphate + 0.000215957 Riboflavin + 0.208977 L-Serine + 0.004201 Sulfate + 0.000215957 5,6,7,8-Tetrahydrofolate + 0.000215957 Thiamine diphosphate + 0.245675 L-Threonine + 0.0550478 L-Tryptophan + 0.133541 L-Tyrosine + 0.0968419 Undecaprenyl-diphospho-N-acetylmuramoyl-(N-acetylglucosamine)-L-ala-D-glu-meso-2,6-diaminopimeloyl-D-ala-D-ala + 0.139553 UTP + 0.409798 L-Valine + 0.000330231 Zinc → 52.2462 ADP + 52.2462 H+ + 52.242 Phosphate + 0.749462 Diphosphate in the cytosol. Biomass reaction, no gene assigned.

Genes: WP_092620508.1, WP_092617068.1, WP_092619525.1, WP_092617272.1, WP_092614778.1, WP_092617668.1, WP_092620897.1, WP_092614388.1, WP_092615143.1, WP_092619395.1, WP_092619838.1, WP_092614229.1, WP_092621051.1